A KEGG organism pathway
Organism: Candidatus Bodocaedibacter vickermanii (Prokaryotes > Bacteria > Alphaproteobacteria > Bodocaedibacter)
Genes are placed on KEGG's reference pathway by orthology. The organism may not use every step.
Only part of this genome's gene assignments is listed here.

## Reactions
L-Glutamate <=> Ammonia. L-Glutamate + NAD+ + H2O <=> 2-Oxoglutarate + Ammonia + NADH + H+ (R00243, EC 1.4.1.2). Catalysed by glutamate dehydrogenase: gdhB (CPBP_00337).

The pathway described above: Arginine biosynthesis - Candidatus Bodocaedibacter vickermanii
KEGG pathway pbal00220
Class: Metabolism > Amino acid metabolism
